# Other types of O-glycan biosynthesis - Erythrobacter litoralis DSM 8509
KEGG pathway elq00514
Organism: Erythrobacter litoralis DSM 8509 (Prokaryotes > Bacteria > Alphaproteobacteria > Erythrobacter)
The steps and any description are KEGG's general ones. This genome's genes are matched to them by orthology.
Class: Metabolism > Glycan biosynthesis and metabolism

[Reactions]
  Dolichyl phosphate D-mannose + [Protein]-L-serine <=> Dolichyl phosphate + G13027 (R07620, EC 2.4.1.109). Catalysed by dolichyl-phosphate-mannose-protein mannosyltransferase: Ga0102493_112127.
